Triacylglycerol biosynthesis in Mycobacterium novum

Class: Glycerolipid metabolism. Proteins placed by automatic annotation (unreviewed entries).

Member: diacylglycerol O-acyltransferase (EC 2.3.1.20). Genes: MNVM_04660 (A0A7I7JHI4), MNVM_12790 (A0A7I7JLB6), MNVM_21710 (A0A7I7JMP9), MNVM_16350 (A0A7I7JMT3), MNVM_30860 (A0A7I7JQ27), MNVM_30980 (A0A7I7JQ40), MNVM_24330 (A0A7I7JQS0), MNVM_35490 (A0A7I7JSQ2)
  an acyl-CoA + a 1,2-diacyl-sn-glycerol = a triacyl-sn-glycerol + CoA [RHEA:10868]
